A KEGG organism pathway
Organism: Methanosarcina mangrovi (Prokaryotes > Archaea > Methanobacteriota > Methanosarcina)
Genes are placed on KEGG's reference pathway by orthology. The organism may not use every step.
Only part of this genome's gene assignments is listed here.

Reactions:
* Pyruvate => (S)-2-Acetolactate. (S)-2-Acetolactate + CO2 <=> 2 Pyruvate (R00226, EC 2.2.1.6). Catalysed by acetolactate synthase I/III small subunit: ilvN (ACSAZL_02725).
* Pyruvate => Acetyl-CoA. 2 Reduced ferredoxin + Acetyl-CoA + CO2 + 2 H+ <=> 2 Oxidized ferredoxin + Pyruvate + CoA (R01196, EC 1.2.7.1). Catalysed by pyruvate ferredoxin oxidoreductase alpha subunit: porA (ACSAZL_20350).

Name of this pathway: Butanoate metabolism - Methanosarcina mangrovi
KEGG pathway mmaj00650
Class: Metabolism > Carbohydrate metabolism
